Biosynthesis of various antibiotics - Streptomyces griseorubiginosus
KEGG pathway sge00998
Organism: Streptomyces griseorubiginosus (Prokaryotes > Bacteria > Actinomycetota > Streptomyces)
The steps and any description are KEGG's general ones. This genome's genes are matched to them by orthology.
Class: Metabolism > Biosynthesis of other secondary metabolites

## Reactions
  Anthraniloyl-CoA => 2-Methylquinolin-4-ol. Anthraniloyl-CoA + 2 Malonyl-CoA <=> 2-Methylquinolin-4-ol + 3 CO2 + 3 CoA (R12049, EC 2.3.1.-). Catalysed by acyl carrier protein: acpM (DWG14_01954), acpP_1 (DWG14_02620), acpP_2 (DWG14_05895).
  1-Deoxypentalenate => Pentalenate. 1-Deoxypentalenate + Reduced ferredoxin + Oxygen <=> Pentalenate + Oxidized ferredoxin + H2O (R10158, EC 1.14.15.11). Catalysed by pentalenic acid synthase: DWG14_00955.
